Organism: Rattus norvegicus (translated from human by orthology)

Regulation collected from pathway and interaction resources:
- Signalling regulators without a cited paper, each acts on [this gene product]: Ret [PhosphoPoint]
- Foxp3 regulates transcription of [this gene product] [HTRIdb; PMID 20554955]
- Binding partners, no direction known: Rab1A [BioGRID, HINT, HPRD, Lit-BM-17; PMID 12656988, 12538640, 35271311]

Target: A6JEK2
Identifier: A6JEK2